Target: MGME1
Organism: Homo sapiens
Evidence: text mining, prediction, high-throughput screens or automatic expansion of pathway diagrams; not curated as such by hand
Identifier: Q9BQP7
Protein name: Mitochondrial genome maintenance exonuclease 1

Text-mined or predicted regulation:
E2F4 (Transcription factor E2F4) regulates transcription of MGME1 [HTRIdb, PAZAR, DoRothEA confidence D; PMID 17531812]
Transcription factors without a cited paper, each regulates transcription of MGME1: CEBPA, FOXA1, GATA2, HNF4A, MITF [PAZAR, DoRothEA confidence D]; E2F1, HNF4G, IRF3, JUN, JUND, MAFF, MAFK, MYC, NR3C1, SIN3A, SREBF1, SREBF2, TFAP2C, ZBTB33, ZNF274 [ENCODE-proximal]